A KEGG organism pathway
Organism: Gordonibacter pamelaeae (Prokaryotes > Bacteria > Actinomycetota > Gordonibacter)
Genes are placed on KEGG's reference pathway by orthology. The organism may not use every step.

Reactions
- 3-Hydroxyanthranilate => Cinnavalininate. 2 3-Hydroxyanthranilate + 4 Oxygen <=> Cinnavalininate + 2 Superoxide + 2 Hydrogen peroxide + 2 H+ (R02670, EC 1.11.1.6). Catalysed by catalase: GPA_11750.
- Indole-3-acetaldehyde => Indole-3-acetate. Indole-3-acetaldehyde + NAD+ + H2O <=> Indole-3-acetate + NADH + H+ (R02678, EC 1.2.1.3). Catalysed by aldehyde dehydrogenase (NAD+): GPA_02080, GPA_08070.
- (Indol-3-yl)acetamide => Indole-3-acetate. (Indol-3-yl)acetamide + H2O <=> Indole-3-acetate + Ammonia (R03096, EC 3.5.1.4). Catalysed by amidase: GPA_11950.
- 5-Hydroxyindoleacetaldehyde => 5-Hydroxyindoleacetate. 5-Hydroxyindoleacetaldehyde + NAD+ + H2O <=> 5-Hydroxyindoleacetate + H+ + NADH (R04903, EC 1.2.1.3). Catalysed by aldehyde dehydrogenase (NAD+): GPA_02080, GPA_08070.

This pathway is Tryptophan metabolism - Gordonibacter pamelaeae.
KEGG pathway gpa00380
Class: Metabolism > Amino acid metabolism
